L-tryptophan biosynthesis in Salinibacillus xinjiangensis

Class: Amino-acid biosynthesis. Proteins placed by automatic annotation (unreviewed entries).

Sub-pathway: L-tryptophan from chorismate
Step 1 of 5: anthranilate synthase (EC 4.1.3.27). Genes: trpE (GH754_14705, A0A6G1X9J3)
  chorismate + L-glutamine = anthranilate + pyruvate + L-glutamate + H(+) [RHEA:21732]
Step 2 of 5: anthranilate phosphoribosyltransferase (EC 2.4.2.18). Genes: trpD (GH754_14715, A0A6G1X9C2)
  N-(5-phospho-beta-D-ribosyl)anthranilate + diphosphate = 5-phospho-alpha-D-ribose 1-diphosphate + anthranilate [RHEA:11768]
Step 3 of 5: phosphoribosylanthranilate isomerase (EC 5.3.1.24). Genes: trpF (GH754_14725, A0A6G1X995)
  N-(5-phospho-beta-D-ribosyl)anthranilate = 1-(2-carboxyphenylamino)-1-deoxy-D-ribulose 5-phosphate [RHEA:21540]
Step 4 of 5: indole-3-glycerol-phosphate synthase (EC 4.1.1.48). Genes: trpC (GH754_14720, A0A6G1X963)
  1-(2-carboxyphenylamino)-1-deoxy-D-ribulose 5-phosphate + H(+) = (1S,2R)-1-C-(indol-3-yl)glycerol 3-phosphate + CO2 + H2O [RHEA:23476]
Step 5 of 5: tryptophan synthase (EC 4.2.1.20). Genes: trpB (GH754_14730, A0A6G1X9G3), trpA (GH754_14735, A0A6G1X9G9)
  (1S,2R)-1-C-(indol-3-yl)glycerol 3-phosphate + L-serine = D-glyceraldehyde 3-phosphate + L-tryptophan + H2O [RHEA:10532]
